Organism: Trinickia dinghuensis. Proteins placed by automatic annotation (unreviewed entries).

Sub-pathway: betaine from betaine aldehyde
Step 1 of 1: betaine-aldehyde dehydrogenase (EC 1.2.1.8); choline dehydrogenase (EC 1.1.99.1). Genes: betA (DWV00_24460, A0A3D8JTY5)
  betaine aldehyde + NAD(+) + H2O = glycine betaine + NADH + 2 H(+) [RHEA:15305]
  choline + A = betaine aldehyde + AH2 [RHEA:17433]
Step 1 of 1: betaine-aldehyde dehydrogenase (EC 1.2.1.8). Genes: betB (DWV00_24455, A0A3D8JV28)
  betaine aldehyde + NAD(+) + H2O = glycine betaine + NADH + 2 H(+) [RHEA:15305]
  betaine aldehyde + NADP(+) + H2O = glycine betaine + NADPH + 2 H(+) [RHEA:30067]

Pathway: betaine biosynthesis via choline pathway (amine and polyamine biosynthesis) in Trinickia dinghuensis.
